Organism: Cenchrus purpureus
Source: MapMan bin assignment (PLAZA 5.0)

Genes assigned to this bin (2):
- GWHGAORA023789
- GWHGAORA059217

MapMan bin: Amino acid metabolism > biosynthesis > aspartate family > aspartate-derived amino acids > isoleucine > acetolactate synthase complex > catalytic subunit
Identifier: 4.1.2.2.8.3.1
Parent bin: Amino acid metabolism > biosynthesis > aspartate family > aspartate-derived amino acids > isoleucine > acetolactate synthase complex
